AGORA2 Neisseria lactamica ATCC 23970: genome-scale metabolic model of Neisseria lactamica ATCC 23970 (version 2.01)
AGORA2 reconstructs the metabolism of human-associated microbes: drafts from KBase/ModelSEED refined with the DEMETER pipeline (Heinken et al. 2023, PMID 36658342).

The model has 1082 reactions, 1022 metabolites and 451 genes. Metabolites by compartment: cytoplasm 814, extracellular 104, periplasm 104.
Reactions are grouped by the subsystem they have in other AGORA2 strains.

Subsystems (reactions, genes):
- Transport, periplasmatic: 207, 0
- Glycerophospholipid metabolism: 120, 11
- Exchange/demand reaction: 113, 105
- Fatty acid synthesis: 110, 6
- Nucleotide interconversion: 36, 17
- Lipopolysaccharide biosynthesis: 30, 15
- Glycolysis/gluconeogenesis: 24, 24
- Valine, leucine, and isoleucine metabolism: 23, 12
- Folate metabolism: 22, 12
- Ubiquinone and other terpenoid-quinone biosynthesis: 20, 6
- Cell wall biosynthesis: 20, 13
- Peptide metabolism: 18, 3
- Terpenoid backbone biosynthesis: 18, 10
- Citric acid cycle: 17, 13
- Pyruvate metabolism: 17, 18
- Glycine, serine, alanine, and threonine metabolism: 14, 14
- Methionine and cysteine metabolism: 13, 10
- NAD metabolism: 13, 10
- Pentose phosphate pathway: 12, 10
- Arginine and proline metabolism: 11, 9
- Purine synthesis: 11, 10
- Histidine metabolism: 11, 12
- Phenylalanine metabolism: 11, 10
- Vitamin B12 metabolism: 10, 2
- CoA synthesis: 10, 7
- Vitamin B2 metabolism: 10, 7
- Vitamin B6 metabolism: 9, 6
- Pyrimidine synthesis: 9, 16
- Tryptophan metabolism: 8, 7
- Respiration: 8, 6
- Lysine metabolism: 8, 4
- Thiamine metabolism: 8, 7
- Alanine and aspartate metabolism: 7, 5
- Heme synthesis: 7, 6
- Urea cycle: 6, 4
- Galactose metabolism: 5, 3
- Aminosugar metabolism: 5, 5
- Propanoate metabolism: 4, 5
- Beta-alanine metabolism: 4, 2
- Butanoate metabolism: 4, 3
- Nucleotide salvage pathway: 4, 3
- Biotin metabolism: 4, 5
- Drug metabolism: 4, 1
- Cholesterol metabolism: 4, 3
- Glutamate metabolism: 4, 4
- Sulfur metabolism: 4, 5
- Tetrahydrobiopterin metabolism: 3, 2
- Fructose and mannose metabolism: 3, 2
- Starch and sucrose metabolism: 3, 1
- Inositol phosphate metabolism: 3, 2
- Nitrogen metabolism: 3, 2
- Tyrosine metabolism: 3, 4
- ROS detoxification: 3, 3
- Purine catabolism: 2, 4
- Fatty acid oxidation: 2, 3
- Glutathione metabolism: 2, 4
- Pyrimidine catabolism: 2, 2
- Nucleotide sugar metabolism: 2, 2
- tRNA Charging: 2, 2
- Glyoxylate and dicarboxylate metabolism: 2, 2
- Others: 2, 2
- Unassigned: 2, 1
- Benzoate degradation: 1, 1
- Pentose and glucuronate interconversions: 1, 1
- Heparan sulfate degradation: 1, 1
- Miscellaneous: 1, 1
- Oxidative phosphorylation: 1, 1
- Reactions with no subsystem: 1, 0